Protein lipoylation via endogenous pathway in Puniceibacterium sediminis

Class: Protein modification. Proteins placed by automatic annotation (unreviewed entries).

Sub-pathway: protein N(6)-(lipoyl)lysine from octanoyl-[acyl-carrier-protein]
Step 1 of 2: lipoyl(octanoyl) transferase (EC 2.3.1.181). Genes: lipB (SAMN06265370_10556, A0A238WBV3)
  octanoyl-[ACP] + L-lysyl-[protein] = N(6)-octanoyl-L-lysyl-[protein] + holo-[ACP] + H(+) [RHEA:17665]
Step 2 of 2: lipoyl synthase (EC 2.8.1.8). Genes: lipA (SAMN06265370_11758, A0A238YKG5)
  [[Fe-S] cluster scaffold protein carrying a second [4Fe-4S](2+) cluster] + N(6)-octanoyl-L-lysyl-[protein] + 2 oxidized [2Fe-2S]-[ferredoxin] + 2 S-adenosyl-L-methionine + 4 H(+) = [[Fe-S] cluster scaffold protein] + N(6)-[(R)-dihydrolipoyl]-L-lysyl-[protein] + 4 Fe(3+) + 2 hydrogen sulfide + 2 5'-deoxyadenosine + 2 L-methionine + 2 reduced [2Fe-2S]-[ferredoxin] [RHEA:16585]
